Arginine biosynthesis in Mariniplasma anaerobium Mahy22

Genome GCF_016865445.1 (Mycoplasmota); 3 of 12 orthologous groups present.

- ArgE, Acetylornithine deacetylase (COG0624; EC 3.5.1.16): MPAN_RS02040 (WP_176240105.1, 477 aa), MPAN_RS04250 (WP_176239791.1, 458 aa), MPAN_RS08210 (WP_176239365.1, 406 aa)
  N(2)-acetyl-L-ornithine + H2O = L-ornithine + acetate
- CarB, Carbamoylphosphate synthase large subunit (COG0458; EC 6.3.5.5): MPAN_RS05045 (WP_176239567.1, 328 aa)
  hydrogencarbonate + L-glutamine + 2 ATP + H2O = carbamoyl phosphate + L-glutamate + 2 ADP + phosphate + 2 H(+)
- ArgF, Ornithine carbamoyltransferase (COG0078; EC 2.1.3.3): MPAN_RS04370 (WP_176239814.1, 338 aa), MPAN_RS08205 (WP_176239364.1, 327 aa)
  carbamoyl phosphate + L-ornithine = L-citrulline + phosphate + H(+)
Not found in this genome: ArgA (COG1246), ArgJ (COG1364), ArgB (COG0548), ArgC (COG0002), ArgD (COG0160), ArgD (COG4992), CarA (COG0505), ArgG (COG0137), ArgH (COG0165)
